# Homologous recombination - Morococcus cerebrosus
KEGG pathway mcer03440
Organism: Morococcus cerebrosus (Prokaryotes > Bacteria > Betaproteobacteria > Morococcus)
The steps and any description are KEGG's general ones. This genome's genes are matched to them by orthology.
Class: Genetic Information Processing > Replication and repair

[Genes]
- recJ (MON37_02730): single-stranded-DNA-specific exonuclease RecJ [K07462; EC 3.1.-.-]
- MON37_05310: single-stranded DNA-binding protein [K03111]
- recO (MON37_08575): DNA repair protein RecO [K03584]
- recR (MON37_04665): recombination mediator RecR [K06187]
- recA (MON37_06180): recombinase RecA [K03553]
- polA (MON37_10340): DNA polymerase I [K02335; EC 2.7.7.7]
- ruvA (MON37_12270): Holliday junction branch migration protein RuvA [K03550]
- ruvB (MON37_04835): Holliday junction branch migration DNA helicase RuvB [K03551; EC 5.6.2.4]
- ruvC (MON37_08830): crossover junction endodeoxyribonuclease RuvC [K01159; EC 3.1.21.10]
- recG (MON37_09710): ATP-dependent DNA helicase RecG [K03655; EC 5.6.2.4]
- recB (MON37_04770): exodeoxyribonuclease V subunit beta [K03582; EC 3.1.11.5]
- recC (MON37_02910): exodeoxyribonuclease V subunit gamma [K03583; EC 3.1.11.5]
- recD (MON37_06470): exodeoxyribonuclease V subunit alpha [K03581; EC 3.1.11.5]
- dnaE (MON37_08655): DNA polymerase III subunit alpha [K02337; EC 2.7.7.7]
- dnaN (MON37_01585): DNA polymerase III subunit beta [K02338; EC 2.7.7.7]
- dnaX (MON37_08555): DNA polymerase III subunit gamma/tau [K02343; EC 2.7.7.7]
- holA (MON37_01610): DNA polymerase III subunit delta [K02340; EC 2.7.7.7]
- MON37_07325: DNA polymerase III subunit delta' [K02341; EC 2.7.7.7]
- dnaQ (MON37_06060): DNA polymerase III subunit epsilon [K02342; EC 2.7.7.7]
- MON37_07015: 3'-5' exonuclease [K02342; EC 2.7.7.7]
- MON37_04560: DNA polymerase III subunit chi [K02339; EC 2.7.7.7]
- MON37_01895: primosomal protein N' [K04066; EC 5.6.2.4]
- priB (MON37_08530): primosomal replication protein N [K02686]
